MapMan bin: Cell wall organisation > pectin > rhamnogalacturonan I > biosynthesis > 1,5-alpha-arabinosyltransferase
Species: Olea europaea
Database: MapMan bin assignment (PLAZA 5.0)
Identifier: 21.3.2.1.2
Parent bin: Cell wall organisation > pectin > rhamnogalacturonan I > biosynthesis

Genes assigned to this bin (2):
- Oeu029790.1
- Oeu056035.1
